# C5-Branched dibasic acid metabolism - Hahella sp. KA22
KEGG pathway hahe00660
Organism: Hahella sp. KA22 (Prokaryotes > Bacteria > other Gammaproteobacteria > Hahella)
Projected from a reference pathway through KEGG orthologs, so not all of it need apply to this organism.
Only part of this genome's gene assignments is listed here.
Class: Metabolism > Carbohydrate metabolism

## Isoleucine biosynthesis, pyruvate => 2-oxobutanoate (module M00535, partly present)
Step 1: Pyruvate => (R)-2-Methylmalate. Reaction R07399.
Step 2: (R)-2-Methylmalate <=> 2-Methylmaleate. (R)-2-Methylmalate <=> 2-Methylmaleate + H2O (R03896, EC 4.2.1.35). Catalysed by 3-isopropylmalate/(R)-2-methylmalate dehydratase large subunit: leuC (ENC22_11040); 3-isopropylmalate/(R)-2-methylmalate dehydratase small subunit: leuD (ENC22_11045).
Step 3: 2-Methylmaleate <=> D-erythro-3-Methylmalate. 2-Methylmaleate + H2O <=> D-erythro-3-Methylmalate (R03898, EC 4.2.1.35). Catalysed by 3-isopropylmalate/(R)-2-methylmalate dehydratase large subunit: leuC; 3-isopropylmalate/(R)-2-methylmalate dehydratase small subunit: leuD.
Step 4: D-erythro-3-Methylmalate <=> 2-Oxobutanoate. 2-Oxobutanoate + CO2 + NADH + H+ <=> D-erythro-3-Methylmalate + NAD+ (R00994, EC 1.1.1.85). Catalysed by 3-isopropylmalate dehydrogenase: leuB (ENC22_11050).

## Further reactions
Pyruvate => (S)-2-Acetolactate. (S)-2-Acetolactate + CO2 <=> 2 Pyruvate (R00226, EC 2.2.1.6). Catalysed by acetolactate synthase I/III small subunit: ilvN (ENC22_25425); acetolactate synthase II small subunit: ilvM (ENC22_29825).
Itaconate <=> Itaconyl-CoA. ATP + Itaconate + CoA <=> ADP + Orthophosphate + Itaconyl-CoA (R02404, EC 6.2.1.5). Catalysed by succinyl-CoA synthetase alpha subunit: sucD (ENC22_09145); succinyl-CoA synthetase beta subunit: ENC22_09140.
